# Aminoacyl-tRNA biosynthesis - Lentilactobacillus hilgardii
KEGG pathway lhil00970
Organism: Lentilactobacillus hilgardii (Prokaryotes > Bacteria > Bacilli > Lentilactobacillus)
The steps and any description are KEGG's general ones. This genome's genes are matched to them by orthology.
Class: Genetic Information Processing > Translation

[Reactions]
  L-Tyrosine => L-Tyrosyl-tRNA(Tyr). ATP + L-Tyrosine + tRNA(Tyr) <=> AMP + Diphosphate + L-Tyrosyl-tRNA(Tyr) (R02918, EC 6.1.1.1). Catalysed by tyrosyl-tRNA synthetase: tyrS (G8J22_00902).
  L-Alanine => L-Alanyl-tRNA. ATP + L-Alanine + tRNA(Ala) <=> AMP + Diphosphate + L-Alanyl-tRNA (R03038, EC 6.1.1.7). Catalysed by alanyl-tRNA synthetase: alaS (G8J22_01211).
  L-Arginine => L-Arginyl-tRNA(Arg). ATP + L-Arginine + tRNA(Arg) <=> AMP + Diphosphate + L-Arginyl-tRNA(Arg) (R03646, EC 6.1.1.19). Catalysed by arginyl-tRNA synthetase: argS (G8J22_01641).
  L-Asparagine => L-Asparaginyl-tRNA(Asn). ATP + L-Asparagine + tRNA(Asn) <=> AMP + Diphosphate + L-Asparaginyl-tRNA(Asn) (R03648, EC 6.1.1.22). Catalysed by asparaginyl-tRNA synthetase: asnS (G8J22_01437).
  L-Asparaginyl-tRNA(Asn) => L-Aspartyl-tRNA(Asn). L-Asparaginyl-tRNA(Asn) + L-Glutamate + Orthophosphate + ADP <=> L-Aspartyl-tRNA(Asn) + L-Glutamine + ATP + H2O (R04212, EC 6.3.5.6). Catalysed by aspartyl-tRNA(Asn)/glutamyl-tRNA(Gln) amidotransferase subunit A: gatA (G8J22_01974); aspartyl-tRNA(Asn)/glutamyl-tRNA(Gln) amidotransferase subunit B: gatB (G8J22_01973); aspartyl-tRNA(Asn)/glutamyl-tRNA(Gln) amidotransferase subunit C: gatC (G8J22_01975).
  L-Cysteine => L-Cysteinyl-tRNA(Cys). ATP + L-Cysteine + tRNA(Cys) <=> AMP + Diphosphate + L-Cysteinyl-tRNA(Cys) (R03650, EC 6.1.1.16). Catalysed by cysteinyl-tRNA synthetase: cysS (G8J22_01805).
  L-Glutamate => L-Glutamyl-tRNA(Gln). ATP + L-Glutamate + tRNA(Gln) <=> AMP + Diphosphate + L-Glutamyl-tRNA(Gln) (R03651, EC 6.1.1.24). Catalysed by nondiscriminating glutamyl-tRNA synthetase: gltX (G8J22_01806).
  Glutaminyl-tRNA => L-Glutamyl-tRNA(Gln). Glutaminyl-tRNA + L-Glutamate + Orthophosphate + ADP <=> L-Glutamyl-tRNA(Gln) + L-Glutamine + ATP + H2O (R03905, EC 6.3.5.7). Catalysed by aspartyl-tRNA(Asn)/glutamyl-tRNA(Gln) amidotransferase subunit A: gatA; aspartyl-tRNA(Asn)/glutamyl-tRNA(Gln) amidotransferase subunit B: gatB; aspartyl-tRNA(Asn)/glutamyl-tRNA(Gln) amidotransferase subunit C: gatC.
  Glycine => Glycyl-tRNA(Gly). ATP + Glycine + tRNA(Gly) <=> AMP + Diphosphate + Glycyl-tRNA(Gly) (R03654, EC 6.1.1.14). Catalysed by glycyl-tRNA synthetase alpha chain: glyQ (G8J22_01383); glycyl-tRNA synthetase beta chain: glyS (G8J22_01384).
  L-Histidine => L-Histidyl-tRNA(His). ATP + L-Histidine + tRNA(His) <=> AMP + Diphosphate + L-Histidyl-tRNA(His) (R03655, EC 6.1.1.21). Catalysed by histidyl-tRNA synthetase: hisS (G8J22_01368).
  L-Isoleucine => L-Isoleucyl-tRNA(Ile). ATP + L-Isoleucine + tRNA(Ile) <=> AMP + Diphosphate + L-Isoleucyl-tRNA(Ile) (R03656, EC 6.1.1.5). Catalysed by isoleucyl-tRNA synthetase: ileS (G8J22_00962).
  L-Leucine => L-Leucyl-tRNA. ATP + L-Leucine + tRNA(Leu) <=> AMP + Diphosphate + L-Leucyl-tRNA (R03657, EC 6.1.1.4). Catalysed by leucyl-tRNA synthetase: leuS (G8J22_01676).
  L-Lysine => L-Lysyl-tRNA. ATP + L-Lysine + tRNA(Lys) <=> AMP + Diphosphate + L-Lysyl-tRNA (R03658, EC 6.1.1.6). Catalysed by lysyl-tRNA synthetase, class II: lysS (G8J22_01850).
  L-Methionine => L-Methionyl-tRNA. ATP + L-Methionine + tRNA(Met) <=> AMP + Diphosphate + L-Methionyl-tRNA (R03659, EC 6.1.1.10). Catalysed by methionyl-tRNA synthetase: metG (G8J22_01893).
  L-Methionyl-tRNA + 10-Formyltetrahydrofolate <=> Tetrahydrofolate + N-Formylmethionyl-tRNA (R03940, EC 2.1.2.9). Catalysed by methionyl-tRNA formyltransferase: fmt (G8J22_01553).
  L-Phenylalanine => L-Phenylalanyl-tRNA(Phe). ATP + L-Phenylalanine + tRNA(Phe) <=> AMP + Diphosphate + L-Phenylalanyl-tRNA(Phe) (R03660, EC 6.1.1.20). Catalysed by phenylalanyl-tRNA synthetase alpha chain: pheS (G8J22_01595); phenylalanyl-tRNA synthetase beta chain: pheT (G8J22_01594).
  L-Proline => L-Prolyl-tRNA(Pro). ATP + L-Proline + tRNA(Pro) <=> AMP + Diphosphate + L-Prolyl-tRNA(Pro) (R03661, EC 6.1.1.15). Catalysed by prolyl-tRNA synthetase: proS (G8J22_01263).
  L-Serine => L-Seryl-tRNA(Ser). ATP + L-Serine + tRNA(Ser) <=> AMP + Diphosphate + L-Seryl-tRNA(Ser) (R03662, EC 6.1.1.11). Catalysed by seryl-tRNA synthetase: serS (G8J22_02034).
  L-Threonine => L-Threonyl-tRNA(Thr). ATP + L-Threonine + tRNA(Thr) <=> AMP + Diphosphate + L-Threonyl-tRNA(Thr) (R03663, EC 6.1.1.3). Catalysed by threonyl-tRNA synthetase: thrS (G8J22_01617).
  L-Tryptophan => L-Tryptophanyl-tRNA(Trp). ATP + L-Tryptophan + tRNA(Trp) <=> AMP + Diphosphate + L-Tryptophanyl-tRNA(Trp) (R03664, EC 6.1.1.2). Catalysed by tryptophanyl-tRNA synthetase: trpS2 (G8J22_01899).
  L-Valine => L-Valyl-tRNA(Val). ATP + L-Valine + tRNA(Val) <=> AMP + Diphosphate + L-Valyl-tRNA(Val) (R03665, EC 6.1.1.9). Catalysed by valyl-tRNA synthetase: valS (G8J22_01183).
  L-Aspartate => L-Aspartyl-tRNA(Asp). tRNA(Asp) + L-Aspartate + ATP <=> L-Aspartyl-tRNA(Asp) + Diphosphate + AMP (R05577, EC 6.1.1.12). Catalysed by aspartyl-tRNA synthetase: aspS (G8J22_01369).
  L-Glutamate => L-Glutamyl-tRNA(Glu). tRNA(Glu) + L-Glutamate + ATP <=> L-Glutamyl-tRNA(Glu) + Diphosphate + AMP (R05578, EC 6.1.1.24). Catalysed by nondiscriminating glutamyl-tRNA synthetase: gltX.
  L-Serine => L-Seryl-tRNA(Sec). ATP + L-Serine + tRNA(Sec) <=> AMP + Diphosphate + L-Seryl-tRNA(Sec) (R08218, EC 6.1.1.11). Catalysed by seryl-tRNA synthetase: serS.

[Other genes on the map]
  G8J22_00905: tRNA-Ala [K14218]
  G8J22_01041: tRNA-Ala [K14218]
  G8J22_01726: tRNA-Arg [K14219]
  G8J22_01940: tRNA-Arg [K14219]
  G8J22_00913: tRNA-Arg [K14219]
  G8J22_02028: tRNA-Arg [K14219]
  G8J22_02246: tRNA-Arg [K14219]
  G8J22_01572: tRNA-Arg [K14219]
  G8J22_01044: tRNA-Asn [K14220]
  G8J22_01696: tRNA-Asn [K14220]
  G8J22_01697: tRNA-Asn [K14220]
  G8J22_01846: tRNA-Asn [K14220]
  G8J22_00919: tRNA-Asp [K14221]
  G8J22_00926: tRNA-Asp [K14221]
  G8J22_01048: tRNA-Asp [K14221]
  G8J22_01054: tRNA-Cys [K14222]
  G8J22_01053: tRNA-Gln [K14223]
  G8J22_01836: tRNA-Gln [K14223]
  G8J22_01131: tRNA-Gln [K14223]
  G8J22_00924: tRNA-Glu [K14224]
  G8J22_01046: tRNA-Glu [K14224]
  G8J22_01132: tRNA-Glu [K14224]
  G8J22_00911: tRNA-Gly [K14225]
  G8J22_01642: tRNA-Gly [K14225]
  G8J22_00921: tRNA-Gly [K14225]
  G8J22_02029: tRNA-Gly [K14225]
  G8J22_01052: tRNA-His [K14226]
  G8J22_00904: tRNA-Ile [K14227]
  G8J22_00922: tRNA-Ile [K14227]
  G8J22_01040: tRNA-Ile [K14227]
  G8J22_00912: tRNA-Leu [K14228]
  G8J22_02031: tRNA-Leu [K14228]
  G8J22_01055: tRNA-Leu [K14228]
  G8J22_01651: tRNA-Leu [K14228]
  G8J22_01821: tRNA-Leu [K14228]
  G8J22_00014: tRNA-Lys [K14229]
  G8J22_00909: tRNA-Lys [K14229]
  G8J22_02032: tRNA-Lys [K14229]
  G8J22_00915: tRNA-Met [K14230]
  G8J22_00916: tRNA-Met [K14230]
  G8J22_00918: tRNA-Met [K14230]
  G8J22_00925: tRNA-Met [K14230]
  G8J22_01049: tRNA-Phe [K14231]
  G8J22_00920: tRNA-Phe [K14231]
  G8J22_00914: tRNA-Pro [K14232]
  G8J22_02026: tRNA-Pro [K14232]
  G8J22_02027: tRNA-Pro [K14232]
  G8J22_00917: tRNA-Ser [K14233]
  G8J22_00923: tRNA-Ser [K14233]
  G8J22_01045: tRNA-Ser [K14233]
  G8J22_01036: tRNA-Ser [K14233]
  G8J22_02030: tRNA-Thr [K14234]
  G8J22_00910: tRNA-Thr [K14234]
  G8J22_01845: tRNA-Thr [K14234]
  G8J22_01913: tRNA-Thr [K14234]
  G8J22_01051: tRNA-Trp [K14235]
  G8J22_01050: tRNA-Tyr [K14236]
  G8J22_01837: tRNA-Tyr [K14236]
  G8J22_00908: tRNA-Val [K14237]
  G8J22_01047: tRNA-Val [K14237]
  G8J22_02033: tRNA-Val [K14237]
